Organism: Fusarium mundagurra. Proteins placed by automatic annotation (unreviewed entries).

Sub-pathway: AMP from IMP
Step 1 of 2: adenylosuccinate synthase (EC 6.3.4.4). Genes: FMUND_6144 (A0A8H5YQL3), FMUND_1975 (A0A8H6DN05)
  IMP + L-aspartate + GTP = N(6)-(1,2-dicarboxyethyl)-AMP + GDP + phosphate + 2 H(+) [RHEA:15753]
Step 2 of 2: adenylosuccinate lyase (EC 4.3.2.2). Genes: FMUND_3880 (A0A8H5Z131)
  (2S)-2-[5-amino-1-(5-phospho-beta-D-ribosyl)imidazole-4-carboxamido]succinate = 5-amino-1-(5-phospho-beta-D-ribosyl)imidazole-4-carboxamide + fumarate [RHEA:23920]
  N(6)-(1,2-dicarboxyethyl)-AMP = fumarate + AMP [RHEA:16853]

Pathway: AMP biosynthesis via de novo pathway (purine metabolism) in Fusarium mundagurra.
